Organism: Chara braunii
Source: MapMan bin assignment (PLAZA 5.0)

Genes assigned to this bin (1):
- CBR_g38732

MapMan bin: RNA biosynthesis > DNA-dependent RNA polymerase (Pol) complexes > Pol I catalytic components > subunit 2
Identifier: 15.1.1.2
Parent bin: RNA biosynthesis > DNA-dependent RNA polymerase (Pol) complexes > Pol I catalytic components
